Hydrolases: acting on acid anhydrides (EC 3.6) in the metabolic network rhea_STRCO of Streptomyces coelicolor (strain ATCC BAA-471 / A3(2) / M145)

- inorganic diphosphatase: diphosphate + H2O <=> H(+) + 2 phosphate [generic compartment 1]. Genes: SCE9.16. EC 3.6.1.1
- XTP/dITP diphosphatase: diphosphate + dIMP + H(+) <=> dITP + H2O [generic compartment 1]. Genes: SCE19A.02c. EC 3.6.1.66
- phosphoribosyl-ATP diphosphatase: diphosphate + H(+) + 1-(5-phospho-beta-D-ribosyl)-5'-AMP <=> 1-(5-phospho-beta-D-ribosyl)-ATP + H2O [generic compartment 1]. Genes: SC6D7A.02c. EC 3.6.1.31
- ADP + H(+) + phosphate <=> ATP + H2O [generic compartment 1]. Genes: SCL2.08c. EC 3.6.4.13, 5.6.2.4, 3.6.4.12, 5.6.2.3
- acylphosphatase: an acyl phosphate + H2O <=> a carboxylate + phosphate [generic compartment 1]. Genes: SC7A1.20. EC 3.6.1.7
- nucleotide diphosphatase: diphosphate + a ribonucleoside 5'-phosphate <=> a ribonucleoside 5'-triphosphate + H2O [generic compartment 1]. Genes: SCK13.15c. EC 3.6.1.9
- nucleotide diphosphatase: diphosphate + a 2'-deoxyribonucleoside 5'-phosphate <=> a 2'-deoxyribonucleoside 5'-triphosphate + H2O [generic compartment 1]. Genes: SCK13.15c. EC 3.6.1.9
- elongation factor 4: GDP + H(+) + phosphate <=> GTP + H2O [generic compartment 1]. Genes: SCC77.29c. EC 3.6.5.n1
- XTP/dITP diphosphatase: XTP + H2O <=> XMP + diphosphate + H(+) [generic compartment 1]. Genes: SCE19A.02c. EC 3.6.1.66
- XTP/dITP diphosphatase: IMP + diphosphate + H(+) <=> ITP + H2O [generic compartment 1]. Genes: SCE19A.02c. EC 3.6.1.66
- undecaprenyl-diphosphate phosphatase: di-trans,octa-cis-undecaprenyl diphosphate + H2O <=> di-trans,octa-cis-undecaprenyl phosphate + H(+) + phosphate [generic compartment 1]. Genes: SC4G1.13 or 2SCG61.08. EC 3.6.1.27
- dUTP diphosphatase: diphosphate + H(+) + dUMP <=> dUTP + H2O [generic compartment 1]. Genes: SC2E9.09. EC 3.6.1.23
